Alternate Carbon Metabolism in Moraxella porci DSM 25326 CCUG 54912
Subsystem of EMBL GEMs Moraxella porci DSM 25326 CCUG 54912, a genome-scale metabolic model of Moraxella porci DSM 25326 CCUG 54912. It holds 31 reactions and 18 genes.
The model file names no subsystems; reactions are grouped by the subsystem or pathway that their identifiers have in BiGG, VMH, KEGG or MetaCyc, so a group may be only a fragment of its pathway.

1. S-Propane-1,2-diol facilitated transport (12PPDt)
   (S)-Propane-1,2-diol [extracellular space] <-> (S)-Propane-1,2-diol [cytosol]

2. Lacaldehyde reductase (S-propane-1,2-diol forming) (LCARS), EC 1.1.1.77
   H+ + L-Lactaldehyde + NADH <-> (S)-Propane-1,2-diol + NAD+  (cytosol)
   Genes: WP_078316983.1

3. 2hh24dd hydratase (2HH24DDH1)
   H2O + 2-Hydroxyhepta-2-4-dienedioate -> 2,4-Dihydroxyhept-2-enedioate  (cytosol)
   Genes: WP_078318040.1

4. 2,4-dihydroxyhept-2-ene-1,7-dioic acid aldolase (DHEDAA), EC 4.1.2.52
   2,4-Dihydroxyhept-2-enedioate -> Pyruvate + Succinic semialdehyde  (cytosol)

5. Methylisocitrate lyase (MCITL2), EC 4.1.3.30
   Methylisocitrate <-> Pyruvate + Succinate  (cytosol)
   Genes: WP_078318403.1

6. 3-oxoacid CoA-transferase (Succinyl-CoA: 3-methylbutanoate) (OCOAT2r)
   Succinyl-CoA + 3-Methylbutanoic acid <-> Succinate + Isovaleryl-CoA  (cytosol)

7. 4-methyl-2-oxopentaoate dehydrogenase (ferredoxin) (VOR1b)
   4-Methyl-2-oxopentanoate + CoA + Ferredoxin (oxidized form 4:2) <-> CO2 + H+ + Isovaleryl-CoA + Ferredoxin (reduced form 4:2)  (cytosol)

8. Propanoyl-CoA: succinate CoA-transferase (PPCSCT), EC 2.8.3.1
   Propanoyl-CoA + Succinate -> Propionate (n-C3:0) + Succinyl-CoA  (cytosol)
   Genes: WP_078316864.1

9. Acetate-CoA ligase (ADP-forming) (ACCOAL), EC 6.2.1.13
   ATP + CoA + Propionate (n-C3:0) -> ADP + Phosphate + Propanoyl-CoA  (cytosol)

10. 2-methylcitrate synthase (MCITS), EC 2.3.3.5
   H2O + Oxaloacetate + Propanoyl-CoA -> 2-Methylcitrate + CoA + H+  (cytosol)
   Genes: WP_078318401.1

11. 2-methylcitrate dehydratase (MCITD), EC 4.2.1.79
   2-Methylcitrate -> Cis-2-Methylaconitate + H2O  (cytosol)

12. 2-methylisocitrate dehydratase (MICITDr), EC 4.2.1.99
   Cis-2-Methylaconitate + H2O <-> Methylisocitrate  (cytosol)
   Genes: WP_078317845.1 or WP_078318398.1

13. Phosphate acetyltransferase (PTA2), EC 2.3.1.8
   Phosphate + Propanoyl-CoA -> CoA + Propanoyl phosphate  (cytosol)
   Genes: WP_078318601.1

14. Propionate kinase (PPAKr), EC 2.7.2.15
   ADP + Propanoyl phosphate <-> ATP + Propionate (n-C3:0)  (cytosol)
   Genes: WP_078318600.1

15. Arabinose-5-phosphate isomerase (A5PISO), EC 5.3.1.13
   D-Ribulose 5-phosphate <-> D-Arabinose 5-phosphate  (cytosol)
   Genes: WP_078317162.1

16. N-acetylmuramate 6-phosphate hydrolase (ACM6PH), EC 4.2.1.126
   N-acetylmuramate 6-phosphate + H2O -> N-Acetyl-D-glucosamine 6-phosphate + D-Lactate  (cytosol)

17. Alcohol dehydrogenase (methanol) (ALCD1), EC 1.1.1.244
   Methanol + NAD+ <-> Formaldehyde + H+ + NADH  (cytosol)
   Genes: WP_078316983.1 or WP_078318511.1

18. Alcohol dehydrogenase (glycerol) (ALCD19), EC 1.1.1.72
   D-Glyceraldehyde + H+ + NADH <-> Glycerol + NAD+  (cytosol)
   Genes: WP_078316983.1

19. Alcohol dehydrogenase (butanol) (ALCD4), EC 1.1.1, 1.1.1.-
   NAD+ + Butanol <-> Butanal + H+ + NADH  (cytosol)
   Genes: WP_078316983.1

20. Aldehyde dehydrogenase (acetaldehyde, NAD) (ALDD2x), EC 1.2.1.5
   Acetaldehyde + H2O + NAD+ -> Acetate + 2 H+ + NADH  (cytosol)
   Genes: WP_078318539.1

21. Aldehyde dehydrogenase (acetaldehyde, NADP) (ALDD2y), EC 1.2.1.5
   Acetaldehyde + H2O + NADP+ -> Acetate + 2 H+ + NADPH  (cytosol)
   Genes: WP_078318539.1

22. Aldehyde dehydrogenase (propanal, NADP) (ALDD3y)
   H2O + NADP+ + Propanal -> 2 H+ + NADPH + Propionate (n-C3:0)  (cytosol)
   Genes: WP_078318539.1

23. Fructose-1-phosphate kinase (FRUK), EC 2.7.1.56
   ATP + D-Fructose 1-phosphate -> ADP + D-Fructose 1,6-bisphosphate + H+  (cytosol)
   Genes: WP_078317704.1

24. Glycerol-3-phosphate dehydrogenase (NADP) (G3PD2), EC 1.1.1.94
   Glycerol 3-phosphate + NADP+ <-> Dihydroxyacetone phosphate + H+ + NADPH  (cytosol)
   Genes: WP_078316887.1

25. Hydroxypyruvate reductase (NADH) (HPYRRx), EC 1.1.1.81
   H+ + Hydroxypyruvate + NADH -> (R)-Glycerate + NAD+  (cytosol)
   Genes: WP_078318482.1

26. Lactaldehyde dehydrogenase (LCADi), EC 1.2.1.22
   H2O + L-Lactaldehyde + NAD+ -> 2 H+ + L-Lactate + NADH  (cytosol)
   Genes: WP_078318539.1

27. Phosphoglycolate phosphatase (PGLYCP), EC 3.1.3.18
   2-Phosphoglycolate + H2O -> Glycolate + Phosphate  (cytosol)
   Genes: WP_078317821.1

28. Phosphoglucomutase (PGMT), EC 5.4.2.5
   D-Glucose 1-phosphate <-> D-Glucose 6-phosphate  (cytosol)
   Genes: WP_078317361.1

29. Phosphomannomutase (PMANM), EC 5.4.2.8
   D-Mannose 1-phosphate <-> D-Mannose 6-phosphate  (cytosol)
   Genes: WP_078317361.1

30. Phosphopentomutase (PPM), EC 5.4.2, 5.4.2.2, 5.4.2.7
   Alpha-D-Ribose 1-phosphate <-> Alpha-D-Ribose 5-phosphate  (cytosol)
   Genes: WP_078317361.1

31. UDPglucose 4-epimerase (UDPG4E), EC 5.1.3.2
   UDPglucose <-> UDPgalactose  (cytosol)
   Genes: WP_078317322.1